MapMan bin: Nutrient uptake > nitrogen assimilation > ammonium assimilation
Species: Oropetium thomaeum
Database: MapMan bin assignment (PLAZA 5.0)
Identifier: 25.1.4
Parent bin: Nutrient uptake > nitrogen assimilation
Child terms with annotated genes: Nutrient uptake > nitrogen assimilation > ammonium assimilation > glutamine synthetase activities (4); Nutrient uptake > nitrogen assimilation > ammonium assimilation > glutamate synthase activities (2)

Nutrient uptake > nitrogen assimilation > ammonium assimilation > glutamine synthetase activities (4):
Ot_Chr4_g08006, Ot_Chr1_gn31458, Ot_Chr4_gn35178, Ot_Chr6_g01942

Nutrient uptake > nitrogen assimilation > ammonium assimilation > glutamate synthase activities (2):
Ot_Chr3_gn34526, Ot_Chr7_g10320
